Organism: Sus scrofa

Inferred computationally, by protein orthology, from the curated human pathway; names of forms and residue numbers follow that pathway's proteins.

Steps, following the curated links (steps without a link are placed after those that make their inputs):

1. CBL binds to GRB2
Inputs: CBL + GRB2-1
Outputs: CBL:GRB2
Takes place in: cytosol
Where:
  CBL:GRB2 = complex of CBL, GRB2-1
Evidence (PubMed): 8621719
Next: step 2
Leads on, in another pathway, to: Phosphorylated SHC1 recruits GRB2:GAB2

2. Localization of CBL:GRB2 to the membrane
Inputs: 2 CBL:GRB2 [cytosol] + EGF-like ligands:p-6Y EGFR dimer [plasma membrane]
Outputs: EGF-like ligands:p-6Y-EGFR:CBL:GRB2 [plasma membrane]
Where:
  EGF-like ligands:p-6Y EGFR dimer = complex of 2 EGF-like ligands, 2 p-6Y-EGFR
  EGF-like ligands = any of EGF(971-1023), TGFA(40-89), AREG(101-187), BTC(32-111), EREG(63-108), HBEGF(63-148)
  p-6Y-EGFR: with O4'-phospho-L-tyrosine at 1016, O4'-phospho-L-tyrosine at 1069, O4'-phospho-L-tyrosine at 1092, O4'-phospho-L-tyrosine at 1110, O4'-phospho-L-tyrosine at 1172, O4'-phospho-L-tyrosine at 1197
  EGF-like ligands:p-6Y-EGFR:CBL:GRB2 = complex of 2 CBL:GRB2, EGF-like ligands:p-6Y EGFR dimer
Evidence (PubMed): 11823423
Follows, from another pathway: EGFR autophosphorylation; Phosphorylation of EGFR by SRC kinase
Next: step 3

3. Phosphorylation of CBL (EGFR:GRB2:CBL)
Inputs: EGF-like ligands:p-6Y-EGFR:CBL:GRB2 [plasma membrane] + 2 ATP [cytosol]
Outputs: 2 ADP [cytosol] + EGF-like ligands:p-6Y-EGFR:p-Y371-CBL:GRB2 [plasma membrane]
Catalyst: EGF-like ligands:p-6Y-EGFR:CBL:GRB2 [plasma membrane], protein tyrosine kinase activity (active unit: EGFR) (EC 2.7.10.2)
Where:
  EGF-like ligands:p-6Y-EGFR:p-Y371-CBL:GRB2 = complex of 2 GRB2-1, 2 p-Y371-CBL, 2 EGF-like ligands, 2 p-6Y-EGFR
  p-Y371-CBL: with O4'-phospho-L-tyrosine at 371
Evidence (PubMed): 15117950, 7657591
Next: step 11, step 4

4. Assembly of EGFR complex in clathrin-coated vesicles
Inputs: CIN85:endophilin [cytosol] + EGF-like ligands:p-6Y-EGFR:p-Y371-CBL:GRB2 [plasma membrane]
Outputs: EGF-like ligands:p-6Y-EGFR:p-Y371-CBL:GRB2:CIN85:Endophilin [plasma membrane]
Where:
  CIN85:endophilin = complex of SH3KBP1 tetramer, SH3GLs
  SH3KBP1 tetramer = complex of 4 SH3KBP1
  SH3GLs = any of SH3GL2 dimer, SH3GL1 dimer, SH3GL3 dimer
  SH3GL2 dimer = complex of 2 SH3GL2
  SH3GL1 dimer = complex of 2 SH3GL1
  SH3GL3 dimer = complex of 2 SH3GL3
  EGF-like ligands:p-6Y-EGFR:p-Y371-CBL:GRB2:CIN85:Endophilin = complex of CIN85:endophilin, 2 GRB2-1, 2 p-Y371-CBL, 2 EGF-like ligands, 2 p-6Y-EGFR
Evidence (PubMed): 11894095
Next: step 8, step 5

5. Beta-Pix pushes CIN85 away from CBL
Inputs: 2 Beta-Pix:CDC42:GTP [cytosol] + EGF-like ligands:p-6Y-EGFR:p-Y371-CBL:GRB2:CIN85:Endophilin [plasma membrane]
Outputs: EGF:p-6Y-EGFR:CBL:Beta-Pix:CDC42:GTP:CIN85 [plasma membrane]
Where:
  Beta-Pix:CDC42:GTP = complex of CDC42:GTP, ARHGEF7
  CDC42:GTP = complex of GTP, CDC42
  EGF:p-6Y-EGFR:CBL:Beta-Pix:CDC42:GTP:CIN85 = complex of 2 Beta-Pix:CDC42:GTP, EGF-like ligands:p-6Y-EGFR:p-Y371-CBL:GRB2:CIN85:Endophilin
Evidence (PubMed): 16407834
Next: step 6

6. CIN85 dissociates from EGF:p-6Y-EGFR:CBL:Beta-Pix:CDC42:GTP:CIN85
Inputs: EGF:p-6Y-EGFR:CBL:Beta-Pix:CDC42:GTP:CIN85 [plasma membrane]
Outputs: EGF:p-6Y-EGFR:CBL:Beta-Pix:CDC42:GTP [plasma membrane] + CIN85:endophilin [cytosol]
Where:
  EGF:p-6Y-EGFR:CBL:Beta-Pix:CDC42:GTP = complex of 2 Beta-Pix:CDC42:GTP, EGF-like ligands:p-6Y-EGFR:p-Y371-CBL:GRB2
Evidence (PubMed): 16407834
Next: step 7

7. CBL escapes CDC42-mediated inhibition by down-regulating the adaptor molecule Beta-Pix
Inputs: 2 ubiquitin [cytosol] + EGF:p-6Y-EGFR:CBL:Beta-Pix:CDC42:GTP [plasma membrane]
Outputs: 2 Ub-Beta-Pix:CDC42:GTP [cytosol] + EGF-like ligands:p-6Y-EGFR:CBL:GRB2 [plasma membrane]
Catalyst: EGF:p-6Y-EGFR:CBL:Beta-Pix:CDC42:GTP [plasma membrane], ubiquitin-protein transferase activity (active unit: p-Y371-CBL) (EC 6.3.2.19)
Where:
  ubiquitin = any of RPS27A(1-76), UBA52(1-76), UBC(1-76)
  Ub-Beta-Pix:CDC42:GTP = complex of ubiquitin, CDC42:GTP, ARHGEF7
Evidence (PubMed): 16407834
Next: step 3

8. EGFR binds EPS15, EPN1, EPS15L1
Inputs: PIP2 [plasma membrane] + EPN1 [plasma membrane] + EPS15:HGS:STAM [cytosol] + EPS15L1 [plasma membrane] + EGF-like ligands:p-6Y-EGFR:p-Y371-CBL:GRB2:CIN85:Endophilin [plasma membrane]
Outputs: EGF-like ligands:p-6Y-EGFR:p-Y371-CBL:GRB2:CIN85:Endophilin:EPN1:EPS15L1:EPS15:HGS:STAM [plasma membrane]
Where:
  PIP2 = 1-phosphatidyl-1D-myo-inositol 4,5-bisphosphate(5-)
  EPS15:HGS:STAM = complex of HGS, EPS15, STAM
  STAM = any of STAM, STAM2
  EGF-like ligands:p-6Y-EGFR:p-Y371-CBL:GRB2:CIN85:Endophilin:EPN1:EPS15L1:EPS15:HGS:STAM = complex of PIP2, EPN1, EPS15:HGS:STAM, EPS15L1, EGF-like ligands:p-6Y-EGFR:p-Y371-CBL:GRB2:CIN85:Endophilin
Evidence (PubMed): 10652316, 19814798, 15701692, 10953014, 19054389, 14985334
Next: step 9

9. EGFR phosphorylates EPS15
Inputs: EGF-like ligands:p-6Y-EGFR:p-Y371-CBL:GRB2:CIN85:Endophilin:EPN1:EPS15L1:EPS15:HGS:STAM [plasma membrane] + ATP [cytosol]
Outputs: ADP [cytosol] + EGF-like ligands:p-6Y-EGFR:p-Y371-CBL:GRB2:CIN85:Endophilin:EPN1:EPS15L1:p-EPS15:HGS:STAM [plasma membrane]
Catalyst: EGF-like ligands:p-6Y-EGFR:p-Y371-CBL:GRB2:CIN85:Endophilin:EPN1:EPS15L1:EPS15:HGS:STAM [plasma membrane], protein tyrosine kinase activity (active unit: EGFR) (EC 2.7.10.2)
Where:
  EGF-like ligands:p-6Y-EGFR:p-Y371-CBL:GRB2:CIN85:Endophilin:EPN1:EPS15L1:p-EPS15:HGS:STAM = complex of PIP2, EPN1, EPS15L1, p-Eps15:HGS:STAM, EGF-like ligands:p-6Y-EGFR:p-Y371-CBL:GRB2:CIN85:Endophilin
  p-Eps15:HGS:STAM = complex of HGS, phospho-EPS15, STAM
  phospho-EPS15: with O4'-phospho-L-tyrosine at 849
Evidence (PubMed): 15465819, 19814798, 10953014, 25263444
Next: step 10

10. PTPN3 dephosphorylates EPS15
Inputs: EGF-like ligands:p-6Y-EGFR:p-Y371-CBL:GRB2:CIN85:Endophilin:EPN1:EPS15L1:p-EPS15:HGS:STAM [plasma membrane] + H2O [cytosol]
Outputs: Pi [cytosol] + EGF-like ligands:p-6Y-EGFR:p-Y371-CBL:GRB2:CIN85:Endophilin:EPN1:EPS15L1:EPS15:HGS:STAM [plasma membrane]
Catalyst: PTPN3 [plasma membrane], protein tyrosine phosphatase activity (EC 3.1.3.48)
Evidence (PubMed): 19814798, 25263444

11. Ubiquitination of stimulated EGFR (CBL:GRB2)
Inputs: 2 ubiquitin [cytosol] + EGF-like ligands:p-6Y-EGFR:p-Y371-CBL:GRB2 [plasma membrane]
Outputs: EGF-like ligands:Ub-p-6Y-EGFR:p-Y371-CBL:GRB2 [plasma membrane]
Catalyst: EGF-like ligands:p-6Y-EGFR:p-Y371-CBL:GRB2 [plasma membrane], ubiquitin protein ligase activity (active unit: p-Y371-CBL) (EC 2.3.2.-)
Inhibitors (-): PTPRK [plasma membrane]
Where:
  EGF-like ligands:Ub-p-6Y-EGFR:p-Y371-CBL:GRB2 = complex of 2 ubiquitin, 2 p-Y371-CBL:GRB2, 2 EGF-like ligands, 2 p-6Y-EGFR
  p-Y371-CBL:GRB2 = complex of GRB2-1, p-Y371-CBL
Evidence (PubMed): 10514377, 15021893

12. Binding of CBL to EGFR
Inputs: 2 CBL [cytosol] + EGF-like ligands:p-6Y EGFR dimer [plasma membrane]
Outputs: EGF-like ligands:p-6Y-EGFR:CBL [plasma membrane]
Where:
  EGF-like ligands:p-6Y-EGFR:CBL = complex of 2 CBL, EGF-like ligands:p-6Y EGFR dimer
Evidence (PubMed): 15475003
Follows, from another pathway: EGFR autophosphorylation; Phosphorylation of EGFR by SRC kinase
Next: step 13

13. Phosphorylation of CBL (EGFR:CBL)
Inputs: EGF-like ligands:p-6Y-EGFR:CBL [plasma membrane] + 2 ATP [cytosol]
Outputs: 2 ADP [cytosol] + EGF-like ligands:p-6Y-EGFR:p-Y371-CBL [plasma membrane]
Catalyst: EGF-like ligands:p-6Y-EGFR:CBL [plasma membrane], protein tyrosine kinase activity (active unit: EGFR) (EC 2.7.10.2)
Where:
  EGF-like ligands:p-6Y-EGFR:p-Y371-CBL = complex of 2 EGF-like ligands, 2 p-6Y-EGFR, 2 p-Y371-CBL
Evidence (PubMed): 15117950, 7657591
Next: step 18, step 14, step 17

14. EGFR non-clathrin mediated endocytosis
Inputs: EGF-like ligands:p-6Y-EGFR:p-Y371-CBL [plasma membrane] + EPN1 [plasma membrane] + CIN85:endophilin [cytosol] + EPS15:HGS:STAM [cytosol] + EPS15L1 [plasma membrane]
Outputs: EGF-like ligands:p-6Y-EGFR:p-Y371-CBL:CIN85:Endophilin:Epsin:Eps15L1:Eps15 [plasma membrane]
Where:
  EGF-like ligands:p-6Y-EGFR:p-Y371-CBL:CIN85:Endophilin:Epsin:Eps15L1:Eps15 = complex of EGF-like ligands:p-6Y-EGFR:p-Y371-CBL, EPN1, CIN85:endophilin, EPS15:HGS:STAM, EPS15L1
Evidence (PubMed): 15701692, 12072436
Next: step 15, step 16

15. Sprouty sequesters CBL away from active EGFR
Inputs: SPRY1/2 + EGF-like ligands:p-6Y-EGFR:p-Y371-CBL:CIN85:Endophilin:Epsin:Eps15L1:Eps15
Outputs: EGF-like ligands:p-6Y-EGFR:p-Y371-CBL:CIN85:SPRY1/2:Endophilin:Epsin:Eps15L1:EPS15
Takes place in: plasma membrane
Where:
  SPRY1/2 = any of SPRY1, SPRY2
  EGF-like ligands:p-6Y-EGFR:p-Y371-CBL:CIN85:SPRY1/2:Endophilin:Epsin:Eps15L1:EPS15 = complex of SPRY1/2, EGF-like ligands:p-6Y-EGFR:p-Y371-CBL:CIN85:Endophilin:Epsin:Eps15L1:Eps15
Evidence (PubMed): 15962011

16. CBL-mediated ubiquitination of CIN85
Inputs: ubiquitin [cytosol] + EGF-like ligands:p-6Y-EGFR:p-Y371-CBL:CIN85:Endophilin:Epsin:Eps15L1:Eps15 [plasma membrane]
Outputs: EGF-like ligands:p-6Y-EGFR:p-Y371-CBL:Ub-CIN85:Endophilin:Epsin:Eps15L1:Eps15 [plasma membrane]
Catalyst: EGF-like ligands:p-6Y-EGFR:p-Y371-CBL:CIN85:Endophilin:Epsin:Eps15L1:Eps15 [plasma membrane], ubiquitin-protein transferase activity (active unit: CBL) (EC 6.3.2.19)
Where:
  EGF-like ligands:p-6Y-EGFR:p-Y371-CBL:Ub-CIN85:Endophilin:Epsin:Eps15L1:Eps15 = complex of EPN1, 2 p-Y371-CBL, EPS15:HGS:STAM, Ub-CIN85:endophilin, EPS15L1, 2 EGF-like ligands, 2 p-6Y-EGFR
  Ub-CIN85:endophilin = complex of SH3GLs, Ub-CIN85
  Ub-CIN85 = complex of 4 Ub-SH3KBP1
  Ub-SH3KBP1: with ubiquitinylated lysine
Evidence (PubMed): 12218189

17. Ubiquitination of stimulated EGFR (CBL)
Inputs: EGF-like ligands:p-6Y-EGFR:p-Y371-CBL [plasma membrane] + 2 ubiquitin [cytosol]
Outputs: EGF-like ligands:Ub-p-6Y-EGFR:p-Y371-CBL [plasma membrane]
Catalyst: EGF-like ligands:p-6Y-EGFR:p-Y371-CBL [plasma membrane], ubiquitin-protein transferase activity (active unit: p-Y371-CBL) (EC 6.3.2.19)
Where:
  EGF-like ligands:Ub-p-6Y-EGFR:p-Y371-CBL = complex of 2 ubiquitin, 2 EGF-like ligands, 2 p-6Y-EGFR, 2 p-Y371-CBL
Evidence (PubMed): 10514377, 15021893

18. CBL binds and ubiquitinates phosphorylated Sprouty
Inputs: EGF-like ligands:p-6Y-EGFR:p-Y371-CBL [plasma membrane] + ubiquitin [cytosol] + SPRY1/2 [cytosol]
Outputs: EGF-like ligands:p-6Y-EGFR:CBL:Ub-p-Y53/55-SPRY1/2 [plasma membrane]
Catalyst: EGF-like ligands:p-6Y-EGFR:p-Y371-CBL [plasma membrane], ubiquitin-protein transferase activity (active unit: p-Y371-CBL) (EC 6.3.2.19)
Where:
  EGF-like ligands:p-6Y-EGFR:CBL:Ub-p-Y53/55-SPRY1/2 = complex of EGF-like ligands:p-6Y-EGFR:CBL, Ub-p-Y53/55-SPRY1/2
  Ub-p-Y53/55-SPRY1/2 = complex of Phospho-Sprouty, ubiquitin
  Phospho-Sprouty = any of phospho-SPRY1, phospho-SPRY2 {O4'-phospho-L-tyrosine at 55}
  phospho-SPRY1: with O4'-phospho-L-tyrosine at 53
Evidence (PubMed): 12593796

19. CBL ubiquitinates Sprouty
Inputs: ubiquitin [cytosol] + EGF-like ligands:p-6Y-EGFR:CBL:p-Y53/55-SPRY1/2 [plasma membrane]
Outputs: EGF-like ligands:p-6Y-EGFR:CBL:Ub-p-Y53/55-SPRY1/2 [plasma membrane]
Catalyst: EGF-like ligands:p-6Y-EGFR:CBL:p-Y53/55-SPRY1/2 [plasma membrane], ubiquitin-protein transferase activity (EC 6.3.2.19)
Where:
  EGF-like ligands:p-6Y-EGFR:CBL:p-Y53/55-SPRY1/2 = complex of Phospho-Sprouty, EGF-like ligands:p-6Y-EGFR:CBL
Evidence (PubMed): 12593796

20. Sprouty lures CBL away from EGFR
Inputs: CBL + phospho-SPRY2 {O4'-phospho-L-tyrosine at 55}
Outputs: CBL:SPRY1/2
Takes place in: cytosol
Where:
  CBL:SPRY1/2 = complex of CBL, SPRY1/2
Evidence (PubMed): 12234920, 12593795

21. CDC42:GTP binds CBL:Beta-Pix
Inputs: CBL + Beta-Pix:CDC42:GTP
Outputs: CBL:Beta-Pix:CDC42:GTP
Takes place in: cytosol
Where:
  CBL:Beta-Pix:CDC42:GTP = complex of CBL, Beta-Pix:CDC42:GTP
Evidence (PubMed): 14505571

22. PTPN12 dephosphorylates EGFR at Y1172 (Y1148)
Inputs: 2 H2O [cytosol] + EGF:p-6Y-EGFR dimer [plasma membrane]
Outputs: EGF:p-EGFR dimer dephosphorylated at Y1172 (Y1148) [plasma membrane] + 2 Pi [cytosol]
Catalyst: PTPN12 [cytosol], protein tyrosine phosphatase activity (active unit: PTPN12) (EC 3.1.3.48)
Where:
  EGF:p-6Y-EGFR dimer = complex of 2 EGF:p-6Y-EGFR
  EGF:p-6Y-EGFR = complex of EGF(971-1023), p-6Y-EGFR
  EGF:p-EGFR dimer dephosphorylated at Y1172 (Y1148) = complex of 2 EGF:p-Y1016,Y1069,Y1092,Y1110,Y1197-EGFR
  EGF:p-Y1016,Y1069,Y1092,Y1110,Y1197-EGFR = complex of p-Y1016,Y1069,Y1092,Y1110,Y1197-EGFR, EGF(971-1023)
  p-Y1016,Y1069,Y1092,Y1110,Y1197-EGFR: with O4'-phospho-L-tyrosine at 1016, O4'-phospho-L-tyrosine at 1069, O4'-phospho-L-tyrosine at 1092, O4'-phospho-L-tyrosine at 1110, O4'-phospho-L-tyrosine at 1197
Evidence (PubMed): 21376233, 7541030, 7542744

Genes (29): AREG, ARHGEF7, BTC, CBL, CDC42, EGF, EGFR, EPN1, EPS15, EPS15L1, EREG, GRB2, HBEGF, HGS, PTPN12, PTPN3, PTPRK, RPS27A, SH3GL1, SH3GL2, SH3GL3, SH3KBP1, SPRY1, SPRY2, STAM, STAM2, TGFA, UBA52, UBC

These steps make up the pathway: EGFR downregulation
Reactome R-SSC-182971; GO: negative regulation of epidermal growth factor receptor signaling pathway (GO:0042059)

Parent pathway: Signaling by EGFR

Evidence (PubMed): 15021893, 14641021, 11283727